# Tbk1
Organism: Mus musculus (translated from human by orthology)
Modification: phosphorylation
Evidence: text mining, prediction, high-throughput screens or automatic expansion of pathway diagrams; not curated as such by hand; the effect may be indirect
Protein name: Serine/threonine-protein kinase TBK1

Proteins and sites reported downstream:
Bmi1: Ser314 [REACH; PMID 28425986]
Cbl: Ser617 [PhosphoNetworks]; Ser673 [PhosphoNetworks]
Cyld: Ser414 [REACH, RLIMS-P, Sparser; PMID 29755980]
Ddx25: Ser252 [PhosphoNetworks]
Dnm1l: Ser412 [REACH, Sparser; PMID 33596274]; Ser684 [REACH; PMID 33596274]
Hspb1: Ser9 [PhosphoNetworks]
Ikbke: Ser172 [Sparser; PMID 23333767]
Lats1: Ser908 [Sparser; PMID 32164878]
Lrrk2: Ser910 [REACH, Sparser; PMID 22723946, 32210756]; Ser935 [REACH, Sparser; PMID 22723946, 32210756]
Mdm2: Ser258 [PhosphoNetworks]
Mtdh: Ser565 [REACH, RLIMS-P; PMID 23836654]
Pde3b: Ser296 [REACH, Sparser; PMID 24368730]
Ppp1r13l: Ser134 [PhosphoNetworks]; Thr307 [PhosphoNetworks]; Ser331 [PhosphoNetworks]; Thr340 [PhosphoNetworks]
Prkaa1: Ser459 [Sparser; PMID 29425491]; Ser476 [Sparser; PMID 29425491]
Rab7a: Ser72 [REACH, Sparser; PMID 30627666, 30857122, 32408624, 32478067]
Ripk1: Ser321 [REACH; PMID 28842570]
Rps6kb1: Thr412 [Sparser; PMID 34245780]
Sqstm1: Ser351 [REACH, Sparser; PMID 27846364, 31702465]; Ser409 [REACH, Sparser; PMID 29930914, 32272761]
Stub1: Ser123 [PhosphoNetworks]
Tbk1: Ser716 [REACH; PMID 31792381]
Ywhae: Thr218 [PhosphoNetworks]
Ywhah: Thr220 [PhosphoNetworks]